A KEGG organism pathway
Organism: Candidatus Endomicrobiellum trichonymphae Rs-D17 genomovar Ri2008 (Prokaryotes > Bacteria > Elusimicrobiota > Endomicrobiellum)
The steps and any description are KEGG's general ones. This genome's genes are matched to them by orthology.
Only part of this genome's gene assignments is listed here.

[Reactions]
Cob(II)yrinate a,c diamide => Adenosyl cobyrinate a,c diamide. 2 ATP + 2 Cob(II)yrinate a,c diamide + [Reduced NADPH---hemoprotein reductase] <=> 2 Triphosphate + 2 Adenosyl cobyrinate a,c diamide + [Oxidized NADPH---hemoprotein reductase] (R12184, EC 2.5.1.17). Catalysed by cob(I)alamin adenosyltransferase: TGRD_444.
Cob(I)yrinate a,c diamide => Adenosyl cobyrinate a,c diamide. Cob(I)yrinate a,c diamide + ATP <=> Adenosyl cobyrinate a,c diamide + Triphosphate (R05220, EC 2.5.1.17). Catalysed by cob(I)alamin adenosyltransferase: TGRD_444.
Cob(I)alamin => Cobamide coenzyme. ATP + Cob(I)alamin <=> Triphosphate + Cobamide coenzyme (R01492, EC 2.5.1.17). Catalysed by cob(I)alamin adenosyltransferase: TGRD_444.
Cobinamide => Adenosyl cobinamide. ATP + Cobinamide <=> Triphosphate + Adenosyl cobinamide (R07268, EC 2.5.1.17). Catalysed by cob(I)alamin adenosyltransferase: TGRD_444.

Name of this pathway: Porphyrin metabolism - Candidatus Endomicrobiellum trichonymphae Rs-D17 genomovar Ri2008
KEGG pathway rsd00860
Class: Metabolism > Metabolism of cofactors and vitamins
